CTP biosynthesis via de novo pathway in Vreelandella rituensis

Class: Pyrimidine metabolism. Proteins placed by automatic annotation (unreviewed entries).

Sub-pathway: UDP from UMP (UMPK route)
Step 1 of 1: UMP kinase (EC 2.7.4.22). Genes: pyrH (DU506_05650, A0A368U6S8)
  UMP + ATP = UDP + ADP [RHEA:24400]

Sub-pathway: CTP from UDP
Step 2 of 2: CTP synthase (glutamine hydrolyzing) (EC 6.3.4.2). Genes: pyrG (DU506_10565, A0A368U2T7)
  UTP + L-glutamine + ATP + H2O = CTP + L-glutamate + ADP + phosphate + 2 H(+) [RHEA:26426]
  L-glutamine + H2O = L-glutamate + NH4(+) [RHEA:15889]
  UTP + NH4(+) + ATP = CTP + ADP + phosphate + 2 H(+) [RHEA:16597]
